Organism: Filobacillus milosensis. Proteins placed by automatic annotation (unreviewed entries).

Member: 3-hydroxyacyl-CoA dehydrogenase (EC 1.1.1.35). Genes: E3U55_01950 (A0A4Y8IVE7)
  a (3S)-3-hydroxyacyl-CoA + NAD(+) = a 3-oxoacyl-CoA + NADH + H(+) [RHEA:22432]

Pathway: fatty acid beta-oxidation (lipid metabolism) in Filobacillus milosensis.
